EMBL GEMs Segetibacter koreensis DSM 18137: genome-scale metabolic model of Segetibacter koreensis DSM 18137
Built automatically with CarveMe from the RefSeq genome (Machado et al. 2018, PMID 30192979).

The model has 1613 reactions, 1169 metabolites and 766 genes. Metabolites by compartment: cytosol 837, periplasm 180, extracellular space 152.
The model file names no subsystems; reactions are grouped by the subsystem or pathway that their identifiers have in BiGG, VMH, KEGG or MetaCyc, so a group may be only a fragment of its pathway.

Subsystems (reactions, genes):
- Exchange and demand reactions: 151, 0
- Cofactor and Prosthetic Group Biosynthesis: 112, 95
- Transport, Inner Membrane: 111, 44
- Cell Envelope Biosynthesis: 110, 44
- Alternate Carbon Metabolism: 100, 99
- Glycerophospholipid metabolism: 99, 13
- Nucleotide Salvage Pathway: 88, 50
- Transport, Outer Membrane Porin: 76, 4
- Transport: 69, 35
- Lipopolysaccharide Biosynthesis / Recycling: 58, 30
- Membrane Lipid Metabolism: 42, 22
- Transport, extracellular: 34, 15
- Murein Recycling: 25, 13
- Arginine and proline metabolism: 23, 23
- Purine and Pyrimidine Biosynthesis: 23, 23
- Inorganic Ion Transport and Metabolism: 23, 22
- Glycolysis / Gluconeogenesis: 20, 32
- Methionine Metabolism: 19, 13
- Tyrosine, Tryptophan, and Phenylalanine Metabolism: 19, 20
- Reactions with no subsystem: 18, 12
- Oxidative Phosphorylation: 18, 34
- Valine, leucine, and isoleucine metabolism: 17, 17
- Lysine metabolism: 16, 10
- Transport, Outer Membrane: 15, 7
- Cysteine Metabolism: 13, 14
- Threonine and Lysine Metabolism: 12, 17
- Folate Metabolism: 12, 10
- Citric Acid Cycle: 11, 11
- Amino acids and related molecules: 11, 6
- Pentose phosphate pathway: 11, 18
- Pyruvate metabolism: 10, 10
- Histidine metabolism: 10, 9
- Murein Biosynthesis: 10, 5
- Glycine and Serine Metabolism: 8, 10
- Nitrogen metabolism: 8, 4
- 4 hydroxyphenylacetate catabolism: 7, 4
- Lipids: 7, 8
- Alanine and Aspartate Metabolism: 7, 10
- Carbohydrates and related molecules: 6, 5
- Vitamins and Cofactor Biosynthesis: 6, 6
- Central Metabolism: 6, 13
- NAD Metabolism: 6, 5
- Aromatic Compound degradation: 5, 5
- Energy Metabolism: 5, 2
- Valine, leucine and isoleucine degradation: 5, 3
- Anaplerotic Reactions: 5, 6
- Lysine biosynthesis: 4, 3
- Coenzymes and prosthetic groups: 4, 4
- Amino Acid Metabolism: 4, 3
- Methylglyoxal Metabolism: 4, 6
- Glycine, serine and threonine metabolism: 4, 1
- Glycine, serine, alanine, and threonine metabolism: 4, 3
- Xylan Metabolism: 4, 2
- Aromatic Acid Breakdown: 3, 2
- Riboflavin metabolism: 3, 4
- Butanoate metabolism: 3, 4
- Nucleotides and nucleic acids: 3, 5
- TCA cycle: 3, 3
- Folate biosynthesis: 3, 4
- Terpenoid backbone biosynthesis: 3, 2
- Polyprenyl Metabolism: 3, 1
- Fatty acid activation: 3, 1
- Glutamate metabolism: 3, 5
- Glyoxylate Metabolism: 3, 3
- Glyoxylate and dicarboxylate metabolism: 3, 2
- Fructose and mannose metabolism: 3, 4
- Tyrosine metabolism: 2, 1
- Fatty Acid Degradation: 2, 4
- Propanoate metabolism: 2, 4
- Nucleotide Metabolism: 2, 2
- Nucleotides: 2, 3
- Glycerolipid metabolism: 2, 2
- Starch and sucrose metabolism: 2, 3
- cyanophycin metabolism: 2, 1
- Purine metabolism: 2, 2
- Other Amino Acid Metabolism: 2, 2
- Pyrimidine metabolism: 2, 2
- Respiratory chain: 2, 3
- Putative Transporters: 2, 0
- Glucan Metabolism: 2, 2
- Glutathione metabolism: 2, 1
- Fatty acid synthesis: 2, 2
- Laminarine Metabolism: 2, 2
- Membrane bioenergetics: 2, 1
- Oxidoreduction of electron transfer metabolites: 2, 14
- Biomass and maintenance functions: 2, 3
- Gluconeogenesis: 2, 1
- Respiration: 2, 2
- Pyruvate Met: 1, 1
- IMP Biosynthesis: 1, 2
- Stickland Reaction: 1, 1
- Redox Metabolism: 1, 1
- Phenylalanine, tyrosine and tryptophan biosynthesis: 1, 2
- Sulfur metabolism: 1, 1
- Urea cycle/amino group metabolism: 1, 1
- Other function: 1, 1
- UTP/CTP de novo Synthesis: 1, 1
- Tetrahydrobiopterin: 1, 1
- Fatty Acid Metabolism: 1, 0
- Iron uptake and metabolism: 1, 0
- Photosynthesis: 1, 0
- Glycolysis: 1, 2
- One carbon pool by folate: 1, 1
- Membrane Metabolism: 1, 0
- Citrate cycle (TCA cycle): 1, 1
- ICIT transport: 1, 1
- Fatty acid elongation: 1, 2
- Inositol phosphate metabolism: 1, 1
- Nicotinate and nicotinamide metabolism: 1, 1
- Other: 1, 0
- Photorespiration/Glyoxylate Degredation: 1, 1
- Homogentisate Pathway: 1, 1
- Vitamin B6 metabolism: 1, 1
- Pyridoxine Metabolism: 1, 1
- Galactose metabolism: 1, 1
- Raffinose Metabolism: 1, 1
- Alternate Carbon source: 1, 0
- Secondary transporters: 1, 0
- Glycogen and sucrose metabolism: 1, 1
- Phosphate and sulfur: 1, 2
- Lipopolysaccharide biosynthesis: 1, 1
- Cofactor and Prosthetic Group Metabolism: 1, 3
- Tryptophan metabolism: 1, 1

Biomass reaction Biomass reaction: 0.000215957 10-Formyltetrahydrofolate + 0.497466 L-Alanine + 0.000215957 S-Adenosyl-L-methionine + 0.286451 L-Arginine + 0.233442 L-Asparagine + 0.233442 L-Aspartate + 52.4155 ATP + 0.00504062 Calcium + 0.00504062 Chloride + 0.000557809 Coenzyme A + 9.68419e-05 Co2+ + 0.129292 CTP + 0.000686609 Cu2+ + 0.0886878 L-Cysteine + 0.0253397 DATP + 0.0261638 DCTP + 0.0261638 DGTP + 0.0253397 DTTP + 0.000215957 Flavin adenine dinucleotide oxidized + 0.00650293 Fe2+ + 0.00756142 Fe3+ + 0.254849 L-Glutamine + 0.254849 L-Glutamate + 0.59329 Glycine + 0.208303 GTP + 47.0666 H2O + 0.0917461 L-Histidine + 0.281354 L-Isoleucine + 0.189029 Potassium + 0.436303 L-Leucine + 0.332324 L-Lysine + 0.148832 L-Methionine + 0.00840103 Magnesium + 0.000215957 5,10-Methylenetetrahydrofolate + 0.000669178 Mn2+ + 9.68419e-05 Menaquinol 8 + 0.00177318 Nicotinamide adenine dinucleotide + 0.000432883 Nicotinamide adenine dinucleotide phosphate + 0.179414 L-Phenylalanine + 0.214074 L-Proline + 0.000215957 Pyridoxal 5'-phosphate + 0.000215957 Riboflavin + 0.208977 L-Serine + 0.004201 Sulfate + 0.000215957 5,6,7,8-Tetrahydrofolate + 0.000215957 Thiamine diphosphate + 0.245675 L-Threonine + 0.0550478 L-Tryptophan + 0.133541 L-Tyrosine + 0.0968419 Undecaprenyl-diphospho-N-acetylmuramoyl-(N-acetylglucosamine)-L-ala-D-glu-meso-2,6-diaminopimeloyl-D-ala-D-ala + 0.139553 UTP + 0.409798 L-Valine + 0.000330231 Zinc => 52.2462 ADP + 52.2462 H+ + 52.242 Phosphate + 0.749462 Diphosphate